Vitamins and Cofactor Biosynthesis in Oceanobacillus damuensis PT 20
Subsystem of EMBL GEMs Oceanobacillus damuensis PT 20, a genome-scale metabolic model of Oceanobacillus damuensis PT 20. It holds 5 reactions and 3 genes.
The model file names no subsystems; reactions are grouped by the subsystem or pathway that their identifiers have in BiGG, VMH, KEGG or MetaCyc, so a group may be only a fragment of its pathway.

1. Acyl Carrier Protein Synthase, EC 3.6.1.-
   CoA + H2O => 2 H+ + Pantetheine 4'-phosphate + Adenosine 3',5'-bisphosphate  (cytosol)
   Genes: WP_067728056.1

2. Hydroxymethylpyrimidine kinase (CTP)
   4-Amino-5-hydroxymethyl-2-methylpyrimidine + CTP => 4-Amino-2-methyl-5-phosphomethylpyrimidine + CDP + H+  (cytosol)
   Genes: WP_067726562.1

3. Hydroxymethylpyrimidine kinase (UTP)
   4-Amino-5-hydroxymethyl-2-methylpyrimidine + UTP => 4-Amino-2-methyl-5-phosphomethylpyrimidine + H+ + UDP  (cytosol)
   Genes: WP_067726562.1

4. Hydroxymethylpyrimidine kinase (GTP)
   4-Amino-5-hydroxymethyl-2-methylpyrimidine + GTP => 4-Amino-2-methyl-5-phosphomethylpyrimidine + GDP + H+  (cytosol)
   Genes: WP_067726562.1

5. Phosphopantothenate-cysteine ligase, EC 6.3.2.5
   D-4'-Phosphopantothenate + CTP + L-Cysteine => N-((R)-4-Phosphopantothenoyl)-L-cysteine + CDP + H+ + Phosphate  (cytosol)
   Genes: WP_067730888.1